Xylan degradation in Physcomitrium patens

Organism: Physcomitrium patens. PlantSEED functional roles with their genes and reactions; genes were assigned by protein similarity to curated Arabidopsis enzymes.

Endo-1,4-beta-xylanase A precursor (EC 3.2.1.8)
  genes: Phpat.018G024400.1, Phpat.022G038800.1
  1-4-beta-Xylan <=> 1-4-D-xylooligosaccharides
Beta-xylosidase (EC 3.2.1.37)
  genes: Phpat.020G044500.1
  H2O + 1-4-D-xylooligosaccharides <=> beta-D-Xylose

Class: Cell wall

MetaCyc pathways covered: (1,4)-β-D-xylan degradation